CMP-3-deoxy-D-manno-octulosonate biosynthesis in Flavilitoribacter nigricans DSM 23189 = NBRC 102662

Class: Nucleotide-sugar biosynthesis. Proteins placed by automatic annotation (unreviewed entries).

Sub-pathway: CMP-3-deoxy-D-manno-octulosonate from 3-deoxy-D-manno-octulosonate and CTP
Step 1 of 1: 3-deoxy-manno-octulosonate cytidylyltransferase (EC 2.7.7.38). Genes: kdsB (CRP01_30270, A0A2D0N2Z4)
  3-deoxy-alpha-D-manno-oct-2-ulosonate + CTP = CMP-3-deoxy-beta-D-manno-octulosonate + diphosphate [RHEA:23448]
